Polypeptide chain elongation in Rhizobium sophorae

Class: Protein biosynthesis. Proteins placed by automatic annotation (unreviewed entries).

Other members. Genes: efp (G9X64_33660, A0A7Y3SCU0)
